Organism: Musa acuminata
Source: BananaCyc enzyme list, placed on PMN pathways by enzyme name (computationally predicted pathway/genome database)

Reactions in order:
1. chorismate => prephenate (EC 5.4.99.5)
   enzyme: chorismate mutase, encoded by MA07_G05350, MA04_G39180, MA09_G12930, MA05_G01500, MA05_G01510
2. prephenate + L-glutamate <=> L-arogenate + 2-oxoglutarate (EC 2.6.1.79)
   no enzyme is linked to this step in the database
3. H+ + L-arogenate => CO2 + H2O + L-phenylalanine (EC 4.2.1.91)
   enzyme: arogenate dehydratase, encoded by MA10_G11420, MA10_G13460, MA05_G20810, MA06_G18670, MA07_G00260, MA03_G23960, MA03_G25900, MA08_G07450, MA04_G19810, MA08_G19500, MA04_G23670, MA00_G03020, MA04_G30170, MA08_G33410
4. L-arogenate + NADP+ => L-tyrosine + CO2 + NADPH (EC 1.3.1.78)
   enzyme: arogenate dehydrogenase, encoded by MA05_G25840, MA06_G04540, MA06_G37060, MA06_G37070
   follows step 2

Genes (23): MA07_G05350, MA04_G39180, MA09_G12930, MA05_G01500, MA05_G01510, MA10_G11420, MA10_G13460, MA05_G20810, MA06_G18670, MA07_G00260, MA03_G23960, MA03_G25900, MA08_G07450, MA04_G19810, MA08_G19500, MA04_G23670, MA00_G03020, MA04_G30170, MA08_G33410, MA05_G25840, MA06_G04540, MA06_G37060, MA06_G37070

The pathway described above is: superpathway of L-phenylalanine and L-tyrosine biosynthesis

Identifier: PWY-3481
Pathway class: Amino Acid Biosynthesis
Sub-pathways: L-phenylalanine biosynthesis II; L-tyrosine biosynthesis II
Evidence in the reference record: computational

Summary (from the reference record of this pathway):
The three aromatic amino acids tryptophan, tyrosine, and phenylalanine are all derived from a common precursor chorismate. In tyrosine and phenylalanine biosynthesis, chorismate is first converted to an intermediate prephenate. There are two possible routes to synthesize phenylalanine or tyrosine from the intermediate prephenate: 1) via arogenate by the activity of prephenate aminotransferase, illustrated here, or 2) via phenylpyruvate by the activity of prephenate dehydratase for phenylalanine synthesis, or via hydroxyphenylpyruvate by the activity of prephenate dehydrogenase for tyrosine synthesis. The latter route has been confirmed in many microorganisms including E.coli and yeast. In fact, the two alternative routes have been reported co-exist in microorganisms. However, compiling evidence suggests that many plants may only employ the arogenate route for phenylalanine and tyrosine synthesis. There is so far no sound evidence support the other route in plants.
